Organism: Gemella bergeri ATCC 700627. Proteins placed by automatic annotation (unreviewed entries).

Sub-pathway: protein N(6)-(lipoyl)lysine from lipoate
Step 1 of 2: lipoate--protein ligase (EC 6.3.1.20). Genes: HMPREF1983_01271 (U2QK81)
  L-lysyl-[lipoyl-carrier protein] + (R)-lipoate + ATP = N(6)-[(R)-lipoyl]-L-lysyl-[lipoyl-carrier protein] + AMP + diphosphate + H(+) [RHEA:49288]

Pathway: protein lipoylation via exogenous pathway (protein modification) in Gemella bergeri ATCC 700627.
